Propanoate degradation in Steroidobacter agaridevorans

Class: Organic acid metabolism. Proteins placed by automatic annotation (unreviewed entries).

Member: aconitate hydratase (EC 4.2.1.3); 2-methylcitrate dehydratase (EC 4.2.1.79). Genes: prpD (GCM10011487_57730, A0A829YLR4)
  citrate = D-threo-isocitrate [RHEA:10336]
  (2S,3S)-2-methylcitrate = 2-methyl-cis-aconitate + H2O [RHEA:17725]
Member: methylisocitrate lyase (EC 4.1.3.30). Genes: prpB (GCM10011487_68090, A0A829YNT0)
  (2S,3R)-3-hydroxybutane-1,2,3-tricarboxylate = pyruvate + succinate [RHEA:16809]
